Organism: Planctomyces SH-PL14, genome GCF_001610835.1 (Planctomycetota); 10 of 12 orthologous groups of one pathway present.

- MetL1, Aspartate kinase (COG0527; EC 2.7.2.4): VT03_RS28060 (WP_075096074.1, 592 aa)
- Asd, Aspartate-semialdehyde dehydrogenase (COG0136; EC 1.2.1.11): VT03_RS00050 (WP_075091085.1, 337 aa)
- DapA, 4-hydroxy-tetrahydrodipicolinate synthase (COG0329; EC 4.3.3.7): VT03_RS03415 (WP_075091693.1, 340 aa), VT03_RS05325 (WP_075092028.1, 316 aa), VT03_RS06065 (WP_075092167.1, 303 aa), VT03_RS06525 (WP_075092248.1, 310 aa), VT03_RS11745 (WP_197489308.1, 295 aa), VT03_RS22575 (WP_075095096.1, 340 aa), VT03_RS23080 (WP_075095183.1, 303 aa)
- DapB, 4-hydroxy-tetrahydrodipicolinate reductase (COG0289; EC 1.17.1.8): VT03_RS07470 (WP_075092414.1, 267 aa)
- AbgB, N-acetyldiaminopimelate deacetylase (COG1473; EC 3.5.1.47): VT03_RS03945 (WP_075091790.1, 398 aa), VT03_RS06120 (WP_197489213.1, 407 aa), VT03_RS31425 (WP_075096663.1, 438 aa)
- DapF, Diaminopimelate epimerase (COG0253; EC 5.1.1.7): VT03_RS03330 (WP_075091677.1, 282 aa)
- LysA, Diaminopimelate decarboxylase (COG0019; EC 4.1.1.20): VT03_RS00660 (WP_075091192.1, 424 aa), VT03_RS23925 (WP_075095336.1, 495 aa)
- ARO8, 2-aminoadipate aminotransferase (COG1167; EC 2.6.1.39): VT03_RS11790 (WP_075093163.1, 429 aa)
- LysX, LysW-2-aminoadipate ligase (COG0189; EC 6.3.2.43): VT03_RS05310 (WP_197489205.1, 509 aa), VT03_RS20225 (WP_075094664.1, 300 aa), VT03_RS32085 (WP_075096780.1, 291 aa)
- Lys2b, 2-aminoadipate reductase (COG3320; EC 1.2.1.31): VT03_RS25695 (WP_075095645.1, 391 aa)
Not found in this genome: DapD (COG2171), Saccharopine reductase (COG1748)

Pathway or system: Lysine biosynthesis.
